# Phosphatidylinositol signaling system - Oryctolagus cuniculus (rabbit)
KEGG pathway ocu04070
Organism: Oryctolagus cuniculus (rabbit) (Eukaryotes > Animals > Mammals > Lagomorpha)
The steps and any description are KEGG's general ones. This genome's genes are matched to them by orthology.
Class: Environmental Information Processing > Signal transduction

Reactions
* 1D-myo-Inositol 3-phosphate => myo-Inositol. 1D-myo-Inositol 3-phosphate + H2O <=> myo-Inositol + Orthophosphate (R01187, EC 3.1.3.25). Catalysed by myo-inositol-1(or 4)-monophosphatase: IMPA1 (100346782), IMPA2 (100348320).
* myo-Inositol + CDP-diacylglycerol => 1-Phosphatidyl-D-myo-inositol. CDP-diacylglycerol + myo-Inositol <=> CMP + 1-Phosphatidyl-D-myo-inositol (R01802, EC 2.7.8.11). Catalysed by CDP-diacylglycerol--inositol 3-phosphatidyltransferase: CDIPT (100341003).
* 1-Phosphatidyl-D-myo-inositol => 1,2-Diacyl-sn-glycerol + Inositol 1-phosphate. 1-Phosphatidyl-D-myo-inositol + H2O <=> Inositol 1-phosphate + 1,2-Diacyl-sn-glycerol (R03332, EC 3.1.4.11). Catalysed by phosphatidylinositol phospholipase C, gamma-1: PLCG1 (100349958); phosphatidylinositol phospholipase C, delta: PLCD4 (100347485), PLCD3 (100352032), PLCD1 (103347252); phosphatidylinositol phospholipase C, beta: PLCB1 (100341512), PLCB2 (100348672), PLCB4 (100350395), PLCB3 (103347536); phosphatidylinositol phospholipase C, gamma-2: PLCG2 (100340139); phosphatidylinositol phospholipase C, epsilon: PLCE1 (100344504); phosphatidylinositol phospholipase C, zeta: PLCZ1 (100359131).
* Inositol 1-phosphate => myo-Inositol. Inositol 1-phosphate + H2O <=> myo-Inositol + Orthophosphate (R01185, EC 3.1.3.25). Catalysed by myo-inositol-1(or 4)-monophosphatase: IMPA1, IMPA2.
* 1,2-Diacyl-sn-glycerol => Phosphatidate. ATP + 1,2-Diacyl-sn-glycerol <=> ADP + Phosphatidate (R02240, EC 2.7.1.107). Catalysed by diacylglycerol kinase (ATP): DGKH (100341525), DGKG (100344336), DGKD (100345378), DGKZ (100345732), DGKA (100347223), DGKI (100351742), DGKB (100355585), DGKK (100356666), DGKE (100358196), 127491143.
* Phosphatidate => CDP-diacylglycerol. CTP + Phosphatidate <=> Diphosphate + CDP-diacylglycerol (R01799, EC 2.7.7.41). Catalysed by phosphatidate cytidylyltransferase: CDS1 (100354125), CDS2 (100358338).
* 1-Phosphatidyl-D-myo-inositol => 1-Phosphatidyl-1D-myo-inositol 4-phosphate. ATP + 1-Phosphatidyl-D-myo-inositol <=> ADP + 1-Phosphatidyl-1D-myo-inositol 4-phosphate (R03361, EC 2.7.1.67). Catalysed by phosphatidylinositol 4-kinase A: PI4KA (100343247); phosphatidylinositol 4-kinase type 2: PI4K2B (100345479), PI4K2A (100350197); phosphatidylinositol 4-kinase B: PI4KB (100328671).
* 1-Phosphatidyl-1D-myo-inositol 4-phosphate => 1-Phosphatidyl-D-myo-inositol 4,5-bisphosphate. ATP + 1-Phosphatidyl-1D-myo-inositol 4-phosphate <=> ADP + 1-Phosphatidyl-D-myo-inositol 4,5-bisphosphate (R03469, EC 2.7.1.68). Catalysed by 1-phosphatidylinositol-4-phosphate 5-kinase: PIP5K1B (100356255), PIP5K1A (103350059), PIP5K1C (127485993).
* 1-Phosphatidyl-D-myo-inositol 4,5-bisphosphate => D-myo-Inositol 1,4,5-trisphosphate + 1,2-Diacyl-sn-glycerol. 1-Phosphatidyl-D-myo-inositol 4,5-bisphosphate + H2O <=> D-myo-Inositol 1,4,5-trisphosphate + 1,2-Diacyl-sn-glycerol (R03435, EC 3.1.4.11). Catalysed by phosphatidylinositol phospholipase C, gamma-1: PLCG1; phosphatidylinositol phospholipase C, delta: PLCD4, PLCD3, PLCD1; phosphatidylinositol phospholipase C, beta: PLCB1, PLCB2, PLCB4, PLCB3; phosphatidylinositol phospholipase C, gamma-2: PLCG2; phosphatidylinositol phospholipase C, epsilon: PLCE1; phosphatidylinositol phospholipase C, zeta: PLCZ1.
* D-myo-Inositol 1,4,5-trisphosphate => 1D-myo-Inositol 1,4-bisphosphate. D-myo-Inositol 1,4,5-trisphosphate + H2O <=> 1D-myo-Inositol 1,4-bisphosphate + Orthophosphate (R03394, EC 3.1.3.56). Catalysed by inositol polyphosphate 5-phosphatase INPP5A: INPP5A (103347071).
* 1D-myo-Inositol 1,4-bisphosphate => myo-Inositol 4-phosphate. 1D-myo-Inositol 1,3,4-trisphosphate + H2O <=> D-myo-Inositol 3,4-bisphosphate + Orthophosphate (R03427, EC 3.1.3.57). Catalysed by inositol polyphosphate 1-phosphatase: INPP1 (100357992), 127489834.
* myo-Inositol 4-phosphate => myo-Inositol. myo-Inositol 4-phosphate + H2O <=> myo-Inositol + Orthophosphate (R01186, EC 3.1.3.25). Catalysed by myo-inositol-1(or 4)-monophosphatase: IMPA1, IMPA2.
* D-myo-Inositol 1,4,5-trisphosphate => 1D-myo-Inositol 1,3,4,5-tetrakisphosphate. ATP + D-myo-Inositol 1,4,5-trisphosphate <=> ADP + 1D-myo-Inositol 1,3,4,5-tetrakisphosphate (R03433, EC 2.7.1.127). Catalysed by 1D-myo-inositol-triphosphate 3-kinase: ITPKA (100343586), ITPKB (100350928), ITPKC (108175755).
* 1D-myo-Inositol 1,3,4,5-tetrakisphosphate => 1D-myo-Inositol 1,3,4-trisphosphate. 1D-myo-Inositol 1,3,4,5-tetrakisphosphate + H2O <=> 1D-myo-Inositol 1,3,4-trisphosphate + Orthophosphate (R03430, EC 3.1.3.56). Catalysed by inositol polyphosphate 5-phosphatase INPP5A: INPP5A.
* 1D-myo-Inositol 1,3,4-trisphosphate => D-myo-Inositol 3,4-bisphosphate. 1D-myo-Inositol 1,4-bisphosphate + H2O <=> myo-Inositol 4-phosphate + Orthophosphate (R03393, EC 3.1.3.57). Catalysed by inositol polyphosphate 1-phosphatase: INPP1, 127489834.
* 1D-myo-Inositol 1,3,4-trisphosphate => 1D-myo-Inositol 1,3,4,6-tetrakisphosphate. ATP + 1D-myo-Inositol 1,3,4-trisphosphate <=> ADP + 1D-myo-Inositol 1,3,4,6-tetrakisphosphate (R03429, EC 2.7.1.159). Catalysed by inositol-1,3,4-trisphosphate 5/6-kinase / inositol-tetrakisphosphate 1-kinase: ITPK1 (100345790).
* 1D-myo-Inositol 1,3,4,6-tetrakisphosphate => 1D-myo-Inositol 1,3,4,5,6-pentakisphosphate. ATP + 1D-myo-Inositol 1,3,4,6-tetrakisphosphate <=> ADP + 1D-myo-Inositol 1,3,4,5,6-pentakisphosphate (R03478, EC 2.7.1.140). Catalysed by inositol-polyphosphate multikinase: IPMK (100355723).
* 1D-myo-Inositol 1,3,4,5,6-pentakisphosphate => Phytic acid. Phytic acid + ADP <=> 1D-myo-Inositol 1,3,4,5,6-pentakisphosphate + ATP (R05202, EC 2.7.1.158). Catalysed by inositol-pentakisphosphate 2-kinase: IPPK (100351214).
* Phytic acid => 1-Diphosinositol pentakisphosphate. ATP + Phytic acid <=> ADP + 1-Diphosinositol pentakisphosphate (R05799, EC 2.7.4.24). Catalysed by inositol-hexakisphosphate/diphosphoinositol-pentakisphosphate 1-kinase: PPIP5K2 (100353531), PPIP5K1 (100357928).
* 1-Diphosinositol pentakisphosphate => 1D-myo-Inositol 1,5-bis(diphosphate) 2,3,4,6-tetrakisphosphate. ATP + 1-Diphosinositol pentakisphosphate <=> ADP + 1D-myo-Inositol 1,5-bis(diphosphate) 2,3,4,6-tetrakisphosphate (R10548, EC 2.7.4.21). Catalysed by inositol-hexakisphosphate 5-kinase: IP6K2 (100009233), IP6K3 (100355458), IP6K1 (100357903).
* Phytic acid => 5-PP-InsP5. ATP + Phytic acid <=> ADP + 5-PP-InsP5 (R09087, EC 2.7.4.21). Catalysed by inositol-hexakisphosphate 5-kinase: IP6K2, IP6K3, IP6K1.
* 5-PP-InsP5 => 1D-myo-Inositol 1,5-bis(diphosphate) 2,3,4,6-tetrakisphosphate. ATP + 5-PP-InsP5 <=> ADP + 1D-myo-Inositol 1,5-bis(diphosphate) 2,3,4,6-tetrakisphosphate (R08964, EC 2.7.4.24). Catalysed by inositol-hexakisphosphate/diphosphoinositol-pentakisphosphate 1-kinase: PPIP5K2, PPIP5K1.
* 1D-myo-Inositol 1,3,4-trisphosphate => D-myo-Inositol 1,3-bisphosphate. 1D-myo-Inositol 1,3,4-trisphosphate + H2O <=> D-myo-Inositol 1,3-bisphosphate + Orthophosphate (R10950, EC 3.1.3.66). Catalysed by inositol polyphosphate-4-phosphatase: INPP4A (100340475), INPP4B (100348588).
* D-myo-Inositol 1,3-bisphosphate => Inositol 1-phosphate. D-myo-Inositol 1,3-bisphosphate + H2O <=> Inositol 1-phosphate + Orthophosphate (R03330, EC 3.1.3.64). Catalysed by myotubularin: MTM1 (100350857).
* 1D-myo-Inositol 1,3,4,5-tetrakisphosphate => 1D-myo-Inositol 1,3,4,5,6-pentakisphosphate. ATP + 1D-myo-Inositol 1,3,4,5-tetrakisphosphate <=> ADP + 1D-myo-Inositol 1,3,4,5,6-pentakisphosphate (R10953, EC 2.7.1.151). Catalysed by inositol-polyphosphate multikinase: IPMK.
* D-myo-Inositol 1,4,5-trisphosphate => 1D-myo-Inositol 1,4,5,6-tetrakisphosphate. ATP + D-myo-Inositol 1,4,5-trisphosphate <=> ADP + 1D-myo-Inositol 1,4,5,6-tetrakisphosphate (R05800, EC 2.7.1.151). Catalysed by inositol-polyphosphate multikinase: IPMK.
* 1D-myo-Inositol 1,4,5,6-tetrakisphosphate => 1D-myo-Inositol 1,3,4,5,6-pentakisphosphate. ATP + 1D-myo-Inositol 1,4,5,6-tetrakisphosphate <=> ADP + 1D-myo-Inositol 1,3,4,5,6-pentakisphosphate (R05801, EC 2.7.1.151). Catalysed by inositol-polyphosphate multikinase: IPMK.
* 1-Phosphatidyl-D-myo-inositol 4,5-bisphosphate => 1-Phosphatidyl-1D-myo-inositol 4-phosphate. 1-Phosphatidyl-D-myo-inositol 4,5-bisphosphate + H2O <=> 1-Phosphatidyl-1D-myo-inositol 4-phosphate + Orthophosphate (R04404, EC 3.1.3.36). Catalysed by inositol polyphosphate 5-phosphatase INPP5B/F: OCRL (100346052), INPP5B (100350043); synaptojanin: SYNJ1 (100328807), SYNJ2 (100355301).
* 1-Phosphatidyl-1D-myo-inositol 4-phosphate => 1-Phosphatidyl-1D-myo-inositol 3,4-bisphosphate. ATP + 1-Phosphatidyl-1D-myo-inositol 4-phosphate <=> ADP + 1-Phosphatidyl-1D-myo-inositol 3,4-bisphosphate (R05795, EC 2.7.1.154). Catalysed by phosphatidylinositol-4-phosphate 3-kinase: PIK3C2G (100337727), PIK3C2A (100340704), PIK3C2B (100351938); phosphoinositide-3-kinase regulatory subunit alpha/beta/delta: PIK3R3 (100345250), PIK3R1 (100357841).
* 1-Phosphatidyl-1D-myo-inositol 3,4-bisphosphate => 1-Phosphatidyl-1D-myo-inositol 3-phosphate. D-myo-Inositol 3,4-bisphosphate + H2O <=> 1D-myo-Inositol 3-phosphate + Orthophosphate (R04372, EC 3.1.3.66). Catalysed by inositol polyphosphate-4-phosphatase: INPP4A, INPP4B.
* 1-Phosphatidyl-1D-myo-inositol 3-phosphate => 1-Phosphatidyl-D-myo-inositol. 1-Phosphatidyl-1D-myo-inositol 3-phosphate + H2O <=> 1-Phosphatidyl-D-myo-inositol + Orthophosphate (R03363, EC 3.1.3.64, 3.1.3.67). Catalysed by myotubularin: MTM1; phosphatidylinositol-3,4,5-trisphosphate 3-phosphatase and dual-specificity protein phosphatase PTEN: PTEN (100358716).
* 1-Phosphatidyl-D-myo-inositol => 1-Phosphatidyl-1D-myo-inositol 3-phosphate. ATP + 1-Phosphatidyl-D-myo-inositol <=> ADP + 1-Phosphatidyl-1D-myo-inositol 3-phosphate (R03362, EC 2.7.1.137, 2.7.1.154). Catalysed by phosphatidylinositol 3-kinase: PIK3C3 (100356448); phosphatidylinositol-4-phosphate 3-kinase: PIK3C2G, PIK3C2A, PIK3C2B; phosphoinositide-3-kinase regulatory subunit alpha/beta/delta: PIK3R3, PIK3R1.
* 1-Phosphatidyl-1D-myo-inositol 3-phosphate => 1-Phosphatidyl-1D-myo-inositol 3,5-bisphosphate. ATP + 1-Phosphatidyl-1D-myo-inositol 3-phosphate <=> ADP + 1-Phosphatidyl-1D-myo-inositol 3,5-bisphosphate (R05802, EC 2.7.1.150). Catalysed by 1-phosphatidylinositol-3-phosphate 5-kinase: PIKFYVE (100357384).
* 1-Phosphatidyl-1D-myo-inositol 3,5-bisphosphate => 1-Phosphatidyl-1D-myo-inositol 5-phosphate. 1-Phosphatidyl-1D-myo-inositol 3,5-bisphosphate + H2O <=> 1-Phosphatidyl-1D-myo-inositol 5-phosphate + Orthophosphate (R10928, EC 3.1.3.95). Catalysed by myotubularin: MTM1; myotubularin-related protein 1/2: MTMR2 (100352381), MTMR1 (100354324); myotubularin-related protein 3/4: MTMR4 (100340433), MTMR3 (100341987); myotubularin-related protein 6/7/8: MTMR6 (100338397), MTMR7 (100339959), MTMR8 (100355823); myotubularin-related protein 14: MTMR14 (100348191), MTMR14 (127487216).
* 1-Phosphatidyl-1D-myo-inositol 5-phosphate => 1-Phosphatidyl-D-myo-inositol 4,5-bisphosphate. ATP + 1-Phosphatidyl-1D-myo-inositol 5-phosphate <=> ADP + 1-Phosphatidyl-D-myo-inositol 4,5-bisphosphate (R05803, EC 2.7.1.149). Catalysed by 1-phosphatidylinositol-5-phosphate 4-kinase: PIP4K2A (100340683), PIP4K2C (100344769), PIP4K2B (100352034).
* 1-Phosphatidyl-D-myo-inositol 4,5-bisphosphate => Phosphatidylinositol-3,4,5-trisphosphate. ATP + 1-Phosphatidyl-D-myo-inositol 4,5-bisphosphate <=> ADP + Phosphatidylinositol-3,4,5-trisphosphate (R04545, EC 2.7.1.153). Catalysed by phosphatidylinositol-4,5-bisphosphate 3-kinase catalytic subunit alpha/beta/delta: PIK3CA (100337822), PIK3CB (100345181), PIK3CD (100348663); phosphoinositide-3-kinase regulatory subunit alpha/beta/delta: PIK3R3, PIK3R1.
* Phosphatidylinositol-3,4,5-trisphosphate => 1-Phosphatidyl-D-myo-inositol 4,5-bisphosphate. Phosphatidylinositol-3,4,5-trisphosphate + H2O <=> 1-Phosphatidyl-D-myo-inositol 4,5-bisphosphate + Orthophosphate (R04513, EC 3.1.3.67). Catalysed by phosphatidylinositol-3,4,5-trisphosphate 3-phosphatase and dual-specificity protein phosphatase PTEN: PTEN.
* 1-Phosphatidyl-D-myo-inositol 4,5-bisphosphate => 1-Phosphatidyl-1D-myo-inositol 5-phosphate. 1-Phosphatidyl-D-myo-inositol 4,5-bisphosphate + H2O <=> 1-Phosphatidyl-1D-myo-inositol 5-phosphate + Orthophosphate (R08981, EC 3.1.3.78). Catalysed by phosphatidylinositol-4,5-bisphosphate 4-phosphatase: 100338400, PIP4P1 (100349176), PIP4P2 (100353159).
* Phosphatidylinositol-3,4,5-trisphosphate => 1-Phosphatidyl-1D-myo-inositol 3,4-bisphosphate. Phosphatidylinositol-3,4,5-trisphosphate + H2O <=> 1-Phosphatidyl-1D-myo-inositol 3,4-bisphosphate + Orthophosphate (R09827, EC 3.1.3.36, 3.1.3.86). Catalysed by inositol polyphosphate 5-phosphatase INPP5B/F: OCRL, INPP5B; phosphatidylinositol-3,4,5-trisphosphate 5-phosphatase 1: INPP5D (103352489); phosphatidylinositol-3,4,5-trisphosphate 5-phosphatase 2: INPPL1 (100339369); synaptojanin: SYNJ1, SYNJ2.
* 1-Phosphatidyl-1D-myo-inositol 3,4-bisphosphate => 1-Phosphatidyl-1D-myo-inositol 4-phosphate. 1-Phosphatidyl-1D-myo-inositol 3,4-bisphosphate + H2O <=> 1-Phosphatidyl-1D-myo-inositol 4-phosphate + Orthophosphate (R06875, EC 3.1.3.64). Catalysed by myotubularin: MTM1.
* 1-Phosphatidyl-1D-myo-inositol 4-phosphate => 1,2-Diacyl-sn-glycerol + 1D-myo-Inositol 1,4-bisphosphate. 1-Phosphatidyl-1D-myo-inositol 4-phosphate + H2O <=> 1D-myo-Inositol 1,4-bisphosphate + 1,2-Diacyl-sn-glycerol (R10952, EC 3.1.4.11). Catalysed by phosphatidylinositol phospholipase C, gamma-1: PLCG1; phosphatidylinositol phospholipase C, delta: PLCD4, PLCD3, PLCD1; phosphatidylinositol phospholipase C, beta: PLCB1, PLCB2, PLCB4, PLCB3; phosphatidylinositol phospholipase C, gamma-2: PLCG2; phosphatidylinositol phospholipase C, epsilon: PLCE1; phosphatidylinositol phospholipase C, zeta: PLCZ1.
* 1-Phosphatidyl-1D-myo-inositol 4-phosphate => 1-Phosphatidyl-D-myo-inositol. 1-Phosphatidyl-1D-myo-inositol 4-phosphate + H2O <=> 1-Phosphatidyl-D-myo-inositol + Orthophosphate (R11680, EC 3.1.3.-). Catalysed by phosphatidylinositol 4-phosphatase: SACM1L (100347235); phosphatidylinositol 4-phosphatase: INPP5F (100355074).
* 1-Phosphatidyl-D-myo-inositol => 1-Phosphatidyl-1D-myo-inositol 5-phosphate. ATP + 1-Phosphatidyl-D-myo-inositol <=> ADP + 1-Phosphatidyl-1D-myo-inositol 5-phosphate (R10951, EC 2.7.1.150). Catalysed by 1-phosphatidylinositol-3-phosphate 5-kinase: PIKFYVE.

Other genes on the map
* ITPR3 (100008939): inositol 1,4,5-trisphosphate receptor type 3 [K04960]
* PRKCG (100009102): protein kinase [K19663; EC 2.7.11.13]
* ITPR1 (100009505): inositol 1,4,5-trisphosphate receptor type 1 [K04958]
* PRKCB (100037719): protein kinase [K19662; EC 2.7.11.13]
* PRKCA (100037720): protein kinase [K02677; EC 2.7.11.13]
* BPNT2 (100343037): inositol monophosphatase domain containing 1 [K15759; EC 3.1.3.7]
* CALML4 (100345526): calmodulin like 4 [K02183]
* 100347856: calmodulin-like protein 3 [K02183]
* CALM1 (100350107): calmodulin 1 [K02183]
* CALM2 (100352392): calmodulin 2 [K02183]
* CALM3 (100354905): calmodulin 3 [K02183]
* ITPR2 (100356806): inositol 1,4,5-trisphosphate receptor type 2 [K04959]
* 103345165: calmodulin-like protein 3 [K02183]

Compounds on the reference map, across all species
Calcium cation; myo-Inositol; CDP-diacylglycerol; Phosphatidate; 1,2-Diacyl-sn-glycerol; Inositol 1-phosphate; 1-Phosphatidyl-D-myo-inositol; Phytic acid; 1D-myo-Inositol 1,4-bisphosphate; 1D-myo-Inositol 1,3,4-trisphosphate; D-myo-Inositol 1,4,5-trisphosphate; 1D-myo-Inositol 1,3,4,5-tetrakisphosphate; 1-Phosphatidyl-1D-myo-inositol 4-phosphate; 1D-myo-Inositol 1,3,4,5,6-pentakisphosphate; myo-Inositol 4-phosphate; 1D-myo-Inositol 3-phosphate; D-myo-Inositol 1,3-bisphosphate; D-myo-Inositol 3,4-bisphosphate; 1D-myo-Inositol 1,3,4,6-tetrakisphosphate; 1-Phosphatidyl-1D-myo-inositol 3-phosphate; 1-Phosphatidyl-D-myo-inositol 4,5-bisphosphate; Phosphatidylinositol-3,4,5-trisphosphate; 1-Diphosinositol pentakisphosphate; 5-PP-InsP5; 1-Phosphatidyl-1D-myo-inositol 3,4-bisphosphate; 1D-myo-Inositol 1,4,5,6-tetrakisphosphate; 1-Phosphatidyl-1D-myo-inositol 3,5-bisphosphate; 1-Phosphatidyl-1D-myo-inositol 5-phosphate; 1D-myo-Inositol 1,5-bis(diphosphate) 2,3,4,6-tetrakisphosphate

Related pathways
* Calcium signaling pathway; Endocytosis; PI3K-Akt signaling pathway; Focal adhesion

References
* Sasaki T et al. Mammalian phosphoinositide kinases and phosphatases. Prog Lipid Res 48:307-43 (2009) doi:10.1016/j.plipres.2009.06.001
* Shears SB. Diphosphoinositol polyphosphates: metabolic messengers? Mol Pharmacol 76:236-52 (2009) doi:10.1124/mol.109.055897
